Organism: Brachypodium distachyon
Source: MapMan bin assignment (PLAZA 5.0)

Genes assigned to this bin (5):
- LOC100824601 (transcriptional corepressor LEUNIG_HOMOLOG)
- LOC100831127 (transcriptional corepressor LEUNIG)
- LOC100836243 (transcriptional corepressor LEUNIG)
- LOC100841065 (transcriptional corepressor LEUNIG_HOMOLOG)
- LOC100844575 (transcriptional corepressor LEUNIG)

MapMan bin: Chromatin organisation > nucleosome remodeling > SWI/SNF chromatin remodeling complexes > plant-specific components > component LUH
Identifier: 12.4.1.3.4
Parent bin: Chromatin organisation > nucleosome remodeling > SWI/SNF chromatin remodeling complexes > plant-specific components
